Hopanoid biosynthesis in Methylotuvimicrobium alcaliphilum 20Z

Class: Secondary metabolite biosynthesis. Proteins placed by automatic annotation (unreviewed entries).

Other members. Genes: shc (MEALZ_2523, G4SWI8), MEALZ_0768 (G4T237), shc (MEALZ_3097, G4T320)
